A KEGG organism pathway
Organism: Eutrema salsugineum (saltwater cress) (Eukaryotes > Plants > Eudicots > Mustard family)
Genes are placed on KEGG's reference pathway by orthology. The organism may not use every step.

[Reactions]
* trans,trans-Farnesyl diphosphate => Presqualene diphosphate. 2 trans,trans-Farnesyl diphosphate <=> Diphosphate + Presqualene diphosphate (R00702, EC 2.5.1.21). Catalysed by farnesyl-diphosphate farnesyltransferase: EUTSA_v10025338mg, EUTSA_v10025392mg.
* Presqualene diphosphate => Squalene. Presqualene diphosphate + NADPH + H+ <=> Diphosphate + Squalene + NADP+ (R02872, EC 2.5.1.21). Catalysed by farnesyl-diphosphate farnesyltransferase: EUTSA_v10025338mg, EUTSA_v10025392mg.
* Squalene => (S)-2,3-Epoxysqualene. Squalene + Oxygen + [Reduced NADPH---hemoprotein reductase] <=> (S)-2,3-Epoxysqualene + [Oxidized NADPH---hemoprotein reductase] + H2O (R02874, EC 1.14.14.17). Catalysed by squalene monooxygenase: EUTSA_v10000099mg, EUTSA_v10004005mg, EUTSA_v10005661mg, EUTSA_v10023406mg.
* (S)-2,3-Epoxysqualene <=> Lupeol (R06466, EC 5.4.99.41). Catalysed by lupeol synthase 2: EUTSA_v10018166mg, EUTSA_v10022563mg.
* (S)-2,3-Epoxysqualene <=> beta-Amyrin (R06469, EC 5.4.99.39). Catalysed by lupeol synthase 2: EUTSA_v10018166mg, EUTSA_v10022563mg.
* (S)-2,3-Epoxysqualene <=> alpha-Amyrin (R06471, EC 5.4.99.40). Catalysed by lupeol synthase 2: EUTSA_v10018166mg, EUTSA_v10022563mg.
* (S)-2,3-Epoxysqualene <=> Camelliol C (R09713, EC 5.4.99.38). Catalysed by camelliol C synthase: EUTSA_v10018165mg.
* (S)-2,3-Epoxysqualene <=> Tirucalla-7,24-dien-3beta-ol (R09916, EC 5.4.99.56). Catalysed by tirucalladienol synthase: EUTSA_v10017701mg.
* (S)-2,3-Epoxysqualene <=> Baruol (R09917, EC 5.4.99.57). Catalysed by baruol synthase: EUTSA_v10027177mg.
* trans,trans-Farnesyl diphosphate => Humulene. trans,trans-Farnesyl diphosphate <=> Humulene + Diphosphate (R08373, EC 4.2.3.104). Catalysed by alpha-humulene/beta-caryophyllene synthase: EUTSA_v10012105mg, EUTSA_v10012129mg.
* trans,trans-Farnesyl diphosphate => beta-Caryophyllene. trans,trans-Farnesyl diphosphate <=> beta-Caryophyllene + Diphosphate (R08541, EC 4.2.3.57). Catalysed by alpha-humulene/beta-caryophyllene synthase: EUTSA_v10012105mg, EUTSA_v10012129mg.
* (2E,6E)-Farnesol => 2-trans,6-trans-Farnesal. (2E,6E)-Farnesol + NAD+ <=> 2-trans,6-trans-Farnesal + NADH + H+ (R10412, EC 1.1.1.354). Catalysed by NAD+-dependent farnesol dehydrogenase: EUTSA_v10025657mg.
* trans,trans-Farnesyl diphosphate => (+)-alpha-Barbatene. trans,trans-Farnesyl diphosphate <=> (+)-alpha-Barbatene + Diphosphate (R09614, EC 4.2.3.69). Catalysed by (+)-alpha-barbatene/beta-chamigrene/thujopsene synthase: EUTSA_v10001108mg, EUTSA_v10001148mg, EUTSA_v10001228mg.
* trans,trans-Farnesyl diphosphate => (+)-beta-Chamigrene. trans,trans-Farnesyl diphosphate <=> (+)-beta-Chamigrene + Diphosphate (R10598, EC 4.2.3.78). Catalysed by (+)-alpha-barbatene/beta-chamigrene/thujopsene synthase: EUTSA_v10001108mg, EUTSA_v10001148mg, EUTSA_v10001228mg.
* trans,trans-Farnesyl diphosphate => (+)-Thujopsene. trans,trans-Farnesyl diphosphate <=> (+)-Thujopsene + Diphosphate (R10599, EC 4.2.3.79). Catalysed by (+)-alpha-barbatene/beta-chamigrene/thujopsene synthase: EUTSA_v10001108mg, EUTSA_v10001148mg, EUTSA_v10001228mg.

[Compounds on the reference map, across all species]
trans,trans-Farnesyl diphosphate; Squalene; (S)-2,3-Epoxysqualene; (2E,6E)-Farnesol; Pentalenene; Trichodiene; Aristolochene; (2Z,6E)-Farnesol; Presqualene diphosphate; 2-trans,6-trans-Farnesal; PR-toxin; Nivalenol; Tetrahymanol; Diplopterol; Diploptene; delta-Cadinene; Gossypol; alpha-Amyrin; beta-Amyrin; Lupeol; Taraxerol; Costunolide; Capsidiol; beta-Caryophyllene; alpha-Farnesene; beta-Farnesene; Germacrene B; Humulene; Longifolene; Nerolidol; beta-Selinene; Solavetivone; Vetispiradiene; Amorpha-4,11-diene; (+)-Germacrene A; (-)-Germacrene D; (1E,4S,5E,7R)-Germacra-1(10),5-dien-11-ol; (+)-epi-Isozizaene; Geosmin; (S)-beta-Bisabolene; gamma-Bisabolene; gamma-Humulene; (+)-Valencene; (5S)-Albaflavenol; Albaflavenone; (5R)-Albaflavenol; 8-epi-Cedrol; Germacra-1(10),4,11(13)-trien-12-ol; Germacrene A acid; 5-Epiaristolochene; Solavetivol; 24-Hydroxy-beta-amyrin; (+)-alpha-Santalene; (+)-alpha-Barbatene; (+)-delta-Selinene; (3R,6E)-Nerolidol; Germacrene C; (E)-gamma-Bisabolene; (E)-alpha-Bisabolene; (S)-beta-Macrocarpene; cis-Muurola-3,5-diene; Patchoulol; Isomultiflorenol; Cucurbitadienol; Protostadienol; Arabidiol; Dammarenediol-II; Thalianol; Germanicol; Dammara-20,24-diene; Camelliol C; Lupan-3beta,20-diol; (+)-beta-Chamigrene; Parkeol; Pentalen-13-al; (+)-beta-Caryophyllene; (+)-Caryolan-1-ol; 7-epi-alpha-Selinene; 5-epi-alpha-Selinene; Avermitilol; Achilleol B; alpha-seco-Amyrin; Marneral; beta-seco-Amyrin; Tirucalla-7,24-dien-3beta-ol; Baruol; (E)-2-epi-beta-Caryophyllene; (+)-epi-alpha-Bisabolol; (+)-Thujopsene

Name of this pathway: Sesquiterpenoid and triterpenoid biosynthesis - Eutrema salsugineum (saltwater cress)
KEGG pathway eus00909
Class: Metabolism > Metabolism of terpenoids and polyketides

Sesquiterpenoids (C15 terpenoids) are a group of terpenoids consisting of three isoprene units. They are derive from farnesyl diphosphate (FPP) and can be cyclized to produce various skeletal structures. Sesquiterpenoid biosynthesis begins with the loss of diphosphate from FPP under the action of sesquiterpene synthesis enzymes, generating an allylic cation that is highly susceptible to intramolecular attacks. Cyclization of the farnesyl cation may take place onto either of the remaining double bonds with the result that 6-, 10-, or 11-membered rings may be formed. Many sesquiterpenoids have been isolated from plants, fungi, marine organisms, and Streptomyces species. This map shows a few examples of acyclic and cyclic sesquiterpenoids.

[Related pathways]
* Steroid biosynthesis; Terpenoid backbone biosynthesis
